Organism: Microvirga vignae. Proteins placed by automatic annotation (unreviewed entries).

Sub-pathway: L-glutamate from L-proline
Step 2 of 2: L-glutamate gamma-semialdehyde dehydrogenase (EC 1.2.1.88); proline dehydrogenase (EC 1.5.5.2). Genes: AA309_16415 (A0A0H1RAC6)
  L-glutamate 5-semialdehyde + NAD(+) + H2O = L-glutamate + NADH + 2 H(+) [RHEA:30235]
  L-proline + a quinone = (S)-1-pyrroline-5-carboxylate + a quinol + H(+) [RHEA:23784]

Pathway: L-proline degradation into L-glutamate (amino-acid degradation) in Microvirga vignae.
